# Pyruvate metabolism - Serratia rhizosphaerae
KEGG pathway srhz00620
Organism: Serratia rhizosphaerae (Prokaryotes > Bacteria > Enterobacteria > Serratia)
Derived from the reference map by orthology, which does not show that the pathway is active here.
Class: Metabolism > Carbohydrate metabolism

## Pyruvate oxidation, pyruvate => acetyl-CoA (module M00307, complete in this genome)
(1) Pyruvate + Thiamin diphosphate => 2-(alpha-Hydroxyethyl)thiamine diphosphate. Pyruvate + Thiamin diphosphate <=> 2-(alpha-Hydroxyethyl)thiamine diphosphate + CO2 (R00014, EC 1.2.4.1). Catalysed by pyruvate dehydrogenase E1 component: aceE (FO014_14595).
(2) 2-(alpha-Hydroxyethyl)thiamine diphosphate + Enzyme N6-(lipoyl)lysine <=> [Dihydrolipoyllysine-residue acetyltransferase] S-acetyldihydrolipoyllysine + Thiamin diphosphate (R03270, EC 1.2.4.1). Catalysed by pyruvate dehydrogenase E1 component: aceE.
(3) [Dihydrolipoyllysine-residue acetyltransferase] S-acetyldihydrolipoyllysine <=> Acetyl-CoA + Enzyme N6-(dihydrolipoyl)lysine. Acetyl-CoA + Enzyme N6-(dihydrolipoyl)lysine <=> CoA + [Dihydrolipoyllysine-residue acetyltransferase] S-acetyldihydrolipoyllysine (R02569, EC 2.3.1.12). Catalysed by pyruvate dehydrogenase E2 component (dihydrolipoyllysine-residue acetyltransferase): aceF (FO014_14600).
- Alternative to steps 1-3: Pyruvate => Acetyl-CoA. Pyruvate + CoA + NAD+ <=> Acetyl-CoA + CO2 + NADH + H+ (R00209, EC 1.2.1.104). Catalysed by pyruvate dehydrogenase E1 component: aceE; dihydrolipoyl dehydrogenase: lpdA (FO014_14605); pyruvate dehydrogenase E2 component (dihydrolipoyllysine-residue acetyltransferase): aceF. Alternatively: 2 Reduced ferredoxin + Acetyl-CoA + CO2 + 2 H+ <=> 2 Oxidized ferredoxin + Pyruvate + CoA (R01196, EC 1.2.7.1). Catalysed by pyruvate-ferredoxin/flavodoxin oxidoreductase: nifJ (FO014_22770). Alternatively: Pyruvate + CoA + Oxidized flavodoxin <=> Acetyl-CoA + CO2 + Reduced flavodoxin (R10866, EC 1.2.8.1). Catalysed by pyruvate-ferredoxin/flavodoxin oxidoreductase: nifJ.
(4) Enzyme N6-(dihydrolipoyl)lysine <=> Enzyme N6-(lipoyl)lysine. Enzyme N6-(dihydrolipoyl)lysine + NAD+ <=> Enzyme N6-(lipoyl)lysine + NADH + H+ (R07618, EC 1.8.1.4). Catalysed by dihydrolipoyl dehydrogenase: lpdA.

## Phosphate acetyltransferase-acetate kinase pathway, acetyl-CoA => acetate (module M00579, complete in this genome)
(1) Acetyl-CoA <=> Acetyl phosphate. Acetyl-CoA + Orthophosphate <=> CoA + Acetyl phosphate (R00230, EC 2.3.1.8). Catalysed by phosphate acetyltransferase: FO014_17805.
(2) Acetyl phosphate <=> Acetate. ATP + Acetate <=> ADP + Acetyl phosphate (R00315, EC 2.7.2.1). Catalysed by acetate kinase: FO014_17810.

## CAM (Crassulacean acid metabolism), dark (module M00168, complete in this genome)
(1) Phosphoenolpyruvate + CO2 => Oxaloacetate. Orthophosphate + Oxaloacetate <=> H2O + Phosphoenolpyruvate + CO2 (R00345, EC 4.1.1.31). Catalysed by phosphoenolpyruvate carboxylase: FO014_10775.
(2) Oxaloacetate <=> (S)-Malate. (S)-Malate + NAD+ <=> Oxaloacetate + NADH + H+ (R00342, EC 1.1.1.37). Catalysed by malate dehydrogenase: mdh (FO014_08060).

## Further reactions
- (S)-Malate <=> Pyruvate + CO2. (S)-Malate + NADP+ <=> Pyruvate + CO2 + NADPH + H+ (R00216, EC 1.1.1.40). Catalysed by malate dehydrogenase (oxaloacetate-decarboxylating)(NADP+): FO014_17060.
- Pyruvate <=> Phosphoenolpyruvate. ATP + Pyruvate + H2O <=> AMP + Phosphoenolpyruvate + Orthophosphate (R00199, EC 2.7.9.2). Catalysed by pyruvate, water dikinase: ppsA (FO014_23335).
- Phosphoenolpyruvate => Pyruvate. ATP + Pyruvate <=> ADP + Phosphoenolpyruvate (R00200, EC 2.7.1.40). Catalysed by pyruvate kinase: pyk (FO014_20625), pykF (FO014_23265).
- Acetyl phosphate => Acetate. Acetyl phosphate + H2O <=> Acetate + Orthophosphate (R00317, EC 3.6.1.7). Catalysed by acylphosphatase: FO014_01750.
- Acetyl-CoA + Formate <=> Pyruvate. Acetyl-CoA + Formate <=> CoA + Pyruvate (R00212, EC 2.3.1.54). Catalysed by formate C-acetyltransferase: pflB (FO014_02075).
- Acetate <=> Acetyl adenylate. ATP + Acetate <=> Diphosphate + Acetyl adenylate (R00316, EC 6.2.1.1). Catalysed by acetyl-CoA synthetase: acs (FO014_08470).
- Acetyl adenylate <=> Acetyl-CoA. Acetyl adenylate + CoA <=> AMP + Acetyl-CoA (R00236, EC 6.2.1.1). Catalysed by acetyl-CoA synthetase: acs.
- Acetyl-CoA => (S)-Malate. (S)-Malate + CoA <=> Acetyl-CoA + H2O + Glyoxylate (R00472, EC 2.3.3.9). Catalysed by malate synthase: aceB (FO014_11910).
- (S)-Malate <=> Pyruvate. (S)-Malate + NAD+ <=> Pyruvate + CO2 + NADH + H+ (R00214, EC 1.1.1.38). Catalysed by malate dehydrogenase (oxaloacetate-decarboxylating): FO014_02655.
- Pyruvate => Acetate. Pyruvate + Ubiquinone + H2O <=> Acetate + Ubiquinol + CO2 (R03145, EC 1.2.5.1). Catalysed by pyruvate dehydrogenase (quinone): poxB (FO014_02200).
- Acetyl-CoA => Malonyl-CoA. ATP + Acetyl-CoA + HCO3- <=> ADP + Orthophosphate + Malonyl-CoA (R00742, EC 6.4.1.2). Catalysed by acetyl-CoA carboxylase, biotin carboxylase subunit: accC (FO014_12300); acetyl-CoA carboxylase carboxyl transferase subunit alpha: accA (FO014_15770); acetyl-CoA carboxylase carboxyl transferase subunit beta: accD (FO014_17700); acetyl-CoA carboxylase biotin carboxyl carrier protein: accB (FO014_12305).
- Acetyl-CoA => alpha-Isopropylmalate. alpha-Isopropylmalate + CoA <=> Acetyl-CoA + 3-Methyl-2-oxobutanoic acid + H2O (R01213, EC 2.3.3.13). Catalysed by 2-isopropylmalate synthase: leuA (FO014_06355), FO014_21050.
- Pyruvate <=> (R)-Lactate. (R)-Lactate + Quinone <=> Pyruvate + Hydroquinone (R11591, EC 1.1.5.12). Catalysed by D-lactate dehydrogenase (quinone): FO014_03575.
- (R)-Lactate <=> Pyruvate. (R)-Lactate + NAD+ <=> Pyruvate + NADH + H+ (R00704, EC 1.1.1.28). Catalysed by D-lactate dehydrogenase (quinone): FO014_03575; D-lactate dehydrogenase: FO014_22750.
- Oxaloacetate <=> Phosphoenolpyruvate. ATP + Oxaloacetate <=> ADP + Phosphoenolpyruvate + CO2 (R00341, EC 4.1.1.49). Catalysed by phosphoenolpyruvate carboxykinase (ATP): pckA (FO014_11310), pckA (FO014_23865).
- Phosphoenolpyruvate => Pyruvate. Nucleoside triphosphate + Pyruvate <=> NDP + Phosphoenolpyruvate (R02320, EC 2.7.1.40). Catalysed by pyruvate kinase: pyk, pykF.
- (S)-Malate <=> Fumarate. (S)-Malate <=> Fumarate + H2O (R01082, EC 4.2.1.2). Catalysed by fumarate hydratase, class I: FO014_14545; fumarate hydratase, class II: fumC (FO014_21400).
- Fumarate => Succinate. Quinone + Succinate <=> Hydroquinone + Fumarate (R02164, EC 1.3.5.1). Catalysed by succinate dehydrogenase flavoprotein subunit: frdA (FO014_08330); succinate dehydrogenase iron-sulfur subunit: FO014_08335; succinate dehydrogenase subunit C: frdC (FO014_08340); succinate dehydrogenase subunit D: frdD (FO014_08345).
- (S)-Malate <=> Oxaloacetate. (S)-Malate + FAD <=> Oxaloacetate + FADH2 (R01257, EC 1.1.5.4). Catalysed by malate dehydrogenase (quinone): FO014_02800.
- (S)-Lactate => Pyruvate. (S)-Lactate + 2 Ferricytochrome c <=> Pyruvate + 2 Ferrocytochrome c + 2 H+ (R00196, EC 1.1.2.3). Catalysed by L-lactate dehydrogenase (cytochrome): FO014_15255.
- Ethanol <=> Acetaldehyde. Ethanol + NADP+ <=> Acetaldehyde + NADPH + H+ (R00746, EC 1.1.1.2). Catalysed by alcohol dehydrogenase (NADP+): FO014_12160, FO014_21955.
- Acetaldehyde <=> Acetyl-CoA. Acetaldehyde + CoA + NAD+ <=> Acetyl-CoA + NADH + H+ (R00228, EC 1.2.1.10). Catalysed by acetaldehyde dehydrogenase (acetylating): FO014_07600; acetaldehyde dehydrogenase / alcohol dehydrogenase: adhE (FO014_09805), adhE (FO014_20965).
- Acetaldehyde <=> Acetate. Acetaldehyde + NAD+ + H2O <=> Acetate + NADH + H+ (R00710, EC 1.2.1.3). Catalysed by alcohol / (R,R)-butanediol / aldehyde dehydrogenase: FO014_01740.
- Acetaldehyde <=> Acetate. Acetaldehyde + NADP+ + H2O <=> Acetate + NADPH + H+ (R00711, EC 1.2.1.-). Catalysed by aldehyde dehydrogenase: FO014_00875.
- Ethanol <=> Acetaldehyde. Ethanol + NAD+ <=> Acetaldehyde + NADH + H+ (R00754, EC 1.1.1.1). Catalysed by S-(hydroxymethyl)glutathione dehydrogenase / alcohol dehydrogenase: FO014_02705; acetaldehyde dehydrogenase / alcohol dehydrogenase: adhE; alcohol dehydrogenase, propanol-preferring: adhP (FO014_11990); alcohol dehydrogenase: yiaY (FO014_16265); alcohol / (R,R)-butanediol / aldehyde dehydrogenase: FO014_01740.
- (R)-S-Lactoylglutathione => (R)-Lactate. (R)-S-Lactoylglutathione + H2O <=> Glutathione + (R)-Lactate (R01736, EC 3.1.2.6). Catalysed by hydroxyacylglutathione hydrolase: FO014_01935, gloB (FO014_05545).
- (R)-Lactaldehyde <=> Methylglyoxal. (R)-Lactaldehyde + NAD+ <=> Methylglyoxal + NADH + H+ (R02527, EC 1.1.1.79). Catalysed by glyoxylate/hydroxypyruvate reductase: ghrA (FO014_20455).
- (R)-S-Lactoylglutathione <=> Methylglyoxal. (R)-S-Lactoylglutathione <=> Glutathione + Methylglyoxal (R02530, EC 4.4.1.5). Catalysed by lactoylglutathione lyase: gloA (FO014_22945), gloA (FO014_23165).

## Other genes on the map
- ghrB (FO014_09865): glyoxylate/hydroxypyruvate reductase GhrB [K00090; EC 1.1.1.79, 1.1.1.81, 1.1.1.215]
- FO014_20710: fumarylacetoacetate hydrolase family protein [K29029; EC 5.3.2.2]

## Compounds on the reference map, across all species
Pyruvate; Acetyl-CoA; Acetate; Oxaloacetate; Succinate; Formate; Thiamin diphosphate; Phosphoenolpyruvate; Malonyl-CoA; Acetaldehyde; Fumarate; (S)-Malate; (S)-Lactate; Acetyl phosphate; (R)-Lactate; Acetoacetyl-CoA; (S)-Lactaldehyde; Ethanol; Methylglyoxal; (R)-Lactaldehyde; (R)-2-Hydroxybutane-1,2,4-tricarboxylate; (R)-2-Ethylmalate; alpha-Isopropylmalate; Acetylenedicarboxylate; (R)-S-Lactoylglutathione; 2-Hydroxyethylenedicarboxylate; 2-(alpha-Hydroxyethyl)thiamine diphosphate; Acetyl adenylate; 2-Propylmalate; Enzyme N6-(lipoyl)lysine; Enzyme N6-(dihydrolipoyl)lysine; [Dihydrolipoyllysine-residue acetyltransferase] S-acetyldihydrolipoyllysine

## Modules complete in this genome
- Phosphate acetyltransferase-acetate kinase pathway, acetyl-CoA => acetate (M00579)
- CAM (Crassulacean acid metabolism), dark (M00168)
- Pyruvate oxidation, pyruvate => acetyl-CoA (M00307)

## Related pathways
- Glycolysis / Gluconeogenesis; Citrate cycle (TCA cycle); Fatty acid biosynthesis; Alanine, aspartate and glutamate metabolism; Glycine, serine and threonine metabolism; Valine, leucine and isoleucine biosynthesis; Lysine biosynthesis; Glyoxylate and dicarboxylate metabolism; Propanoate metabolism; Butanoate metabolism; Nicotinate and nicotinamide metabolism
